Organism: Cedecea neteri. Proteins placed by automatic annotation (unreviewed entries).

Sub-pathway: spermidine from putrescine
Step 1 of 1: spermidine synthase (EC 2.5.1.16). Genes: speE (JT31_08640, A0A089Q2C9)
  S-adenosyl 3-(methylsulfanyl)propylamine + putrescine = S-methyl-5'-thioadenosine + spermidine + H(+) [RHEA:12721]

Pathway: spermidine biosynthesis (amine and polyamine biosynthesis) in Cedecea neteri.
